# Sulfur metabolism - Polaribacter cellanae
KEGG pathway pcea00920
Organism: Polaribacter cellanae (Prokaryotes > Bacteria > Bacteroidota > Polaribacter)
The steps and any description are KEGG's general ones. This genome's genes are matched to them by orthology.
Only part of this genome's gene assignments is listed here.
Class: Metabolism > Energy metabolism

Reactions:
- Sulfate <=> Adenylyl sulfate. ATP + Sulfate <=> Diphosphate + Adenylyl sulfate (R00529, EC 2.7.7.4). Catalysed by sulfate adenylyltransferase subunit 1: J3359_14180; sulfate adenylyltransferase subunit 2: cysD (J3359_14175).
- 3'-Phosphoadenylyl sulfate => Sulfite. Thioredoxin + 3'-Phosphoadenylyl sulfate <=> Thioredoxin disulfide + Sulfite + Adenosine 3',5'-bisphosphate (R02021, EC 1.8.4.8). Catalysed by phosphoadenosine phosphosulfate reductase: J3359_14170.
- Sulfite <=> Hydrogen sulfide. Hydrogen sulfide + 3 NADP+ + 3 H2O <=> Sulfite + 3 NADPH + 3 H+ (R00858, EC 1.8.1.2). Catalysed by sulfite reductase (NADPH) flavoprotein alpha-component: J3359_06040.
- L-Serine => O-Acetyl-L-serine. L-Serine + Acetyl-CoA <=> O-Acetyl-L-serine + CoA (R00586, EC 2.3.1.30). Catalysed by serine O-acetyltransferase: J3359_14210.
- 3'-Phosphoadenylyl sulfate => Adenylyl sulfate. 3'-Phosphoadenylyl sulfate + H2O <=> Adenylyl sulfate + Orthophosphate (R00508, EC 3.1.3.7). Catalysed by bifunctional oligoribonuclease and PAP phosphatase NrnA: J3359_05215.
- Thiosulfate => Sulfite. Thiosulfate + Cyanide ion <=> Sulfite + Thiocyanate (R01931, EC 2.8.1.1). Catalysed by thiosulfate/3-mercaptopyruvate sulfurtransferase: J3359_02470; thiosulfate sulfurtransferase: J3359_07415.
